superpathway of pyrimidine ribonucleotides de novo biosynthesis

Organism: Ananas comosus
Source: PineappleCyc enzyme list, placed on PMN pathways by enzyme name (computationally predicted pathway/genome database)

Identifier: PWY0-162
Synonyms: pyrimidine biosynthesis
Pathway class: Pyrimidine Ribonucleotide De Novo Biosynthesis
Part of: superpathway of pyrimidine deoxyribonucleotides de novo biosynthesis
Sub-pathways: UTP and CTP de novo biosynthesis; UMP biosynthesis I
Linked pathways: L-glutamine -> L-glutamine biosynthesis I; L-aspartate -> L-aspartate biosynthesis; CTP -> UTP and CTP dephosphorylation I -> pyrimidine deoxyribonucleotides de novo biosynthesis I
Evidence in the reference record: computational

Summary (from the reference record of this pathway):
General Background Pyrimidine and purine nucleoside triphosphates are the activated precursors of DNA and RNA. The pyrimidine deoxyribonucleoside triphosphates dCTP and dTTP are incorporated into DNA while the ribonucleoside triphosphates CTP and UTP are incorporated into RNA. In addition, their diphosphates form activated derivatives of other molecules, such as UDP-α-D-glucose, CMP-3-deoxy-β-D-manno-octulosonate and dTDP-α-D-fucopyranose, for use in biosynthesis of polysaccharides, glycoproteins and phospholipids [PMID 9576794, 12369616, 16024685, 16669783]. In addition to de novo biosynthesis, salvage pathways reutilize exogenous free bases and nucleosides and some of the resulting pyrimidine nucleotides can enter the de novo biosynthesis pathways (see pyrimidine ribonucleosides salvage I, pyrimidine nucleobases salvage I and pyrimidine deoxyribonucleosides salvage). The de novo biosynthetic pathways consume relatively large amounts of high energy phosphate and reducing power, and thus organisms prefer to use salvage pathways when possible. However, the de novo biosynthetic pathways are necessary when exogenous precursors are limiting. In order to conserve resources, the de novo pathways are regulated both by allosteric enzymes and at the gene expression level. These essential, evolutionarily conserved biosynthetic and salvage pathways are found in both prokaryotes and eukaryotes. The pyrimidine nucleotide de novo biosynthetic pathway derives in part from the central metabolic precursors oxaloacetate and D-ribose 5-phosphate. L-aspartate, a precursor of pyrimidine ribonucleotides, is derived from oxaloacetate, which is generated in the TCA cycle. About This Pathway The de novo biosynthesis of UMP appears to be one of the most ancient biochemical pathways as it is evolutionary conserved in all species. The pathway converts hydrogencarbonate, L-glutamine, L-aspartate and 5-phospho-α-D-ribose 1-diphosphate (PRPP) to UMP (UMP), a pyrimidine nucleotide that can be subsequently converted to all other pyrimidine nucleotides. The enzyme UMP kinase catalyzes the phosphorylation of UMP to form UDP. The eukaryotic enzyme also catalyzes the phosphorylation of CMP to CDP, and was thus named UMP/CMP kinase [PMID 15604701]. The penultimate enzyme in this pathway, nucleoside diphosphate kinase (NDK), catalyzes a reaction in which the terminal phosphate of a nucleoside triphosphate is transferred to a nucleoside diphosphate - in this case, the transfer of a phosphate from the purine ATP to the pyrimidine UDP, forming UTP. The enzyme has a broad substrate specificity, and is involved in the biosynthesis of several nucleoside-triphosphates, including formation of CTP from CDP. Interconversion between thymidine and cytidine nucleotides is possible only at the level of nucleoside triphosphates, by the glutamine (or ammonia)-dependent enzyme CTP synthase.

Reactions in order:
[UMP biosynthesis I]
1. 2 ATP + L-glutamine + hydrogen carbonate + H2O => L-glutamate + carbamoyl phosphate + 2 ADP + phosphate + 2 H+ (EC 6.3.5.5; CARBPSYN-RXN)
   enzyme: carbamoyl phosphate synthetase, encoded by Aco005858, Aco027278, Aco010178, Aco007091
2. L-aspartate + carbamoyl phosphate => H+ + N-carbamoyl-L-aspartate + phosphate (EC 2.1.3.2; ASPCARBTRANS-RXN)
   enzyme: aspartate carbamoyltransferase, encoded by Aco006516
3. H+ + N-carbamoyl-L-aspartate => (S)-dihydroorotate + H2O (EC 3.5.2.3; DIHYDROOROT-RXN)
   enzyme: dihydroorotase, encoded by Aco005616
4. an electron-transfer quinone + (S)-dihydroorotate [in] => an electron-transfer quinol + orotate [in] (EC 1.3.5.2; DIHYDROOROTATE-DEHYDROGENASE-RXN; location: inner membrane (sensu Gram-negative Bacteria))
   enzyme: dihydroorotate dehydrogenase, encoded by Aco010640, Aco011431, Aco022714
5. 5-phospho-α-D-ribose 1-diphosphate + orotate => orotidine 5'-phosphate + diphosphate (EC 2.4.2.10; OROPRIBTRANS-RXN)
   enzyme: orotate phosphoribosyltransferase, encoded by Aco002347
6. orotidine 5'-phosphate + H+ => UMP + CO2 (EC 4.1.1.23; OROTPDECARB-RXN)
   enzyme: orotidine-5'-phosphate decarboxylase, encoded by Aco002347
[UTP and CTP de novo biosynthesis]
7. ATP + UMP => ADP + UDP (EC 2.7.4.22, 2.7.4.14; RXN-12002)
   enzyme: UMP kinase, encoded by Aco014070, Aco019022, Aco004593, Aco017481, Aco025395, Aco023863, Aco007763
8. ATP + UDP => ADP + UTP (EC 2.7.4.6; UDPKIN-RXN)
   no enzyme is linked to this step in the database
9. ATP + UTP + L-glutamine + H2O => 2 H+ + ADP + phosphate + CTP + L-glutamate (EC 6.3.4.2; CTPSYN-RXN)
   enzyme: CTP synthetase, encoded by Aco027182, Aco016592, Aco005497, Aco013728, Aco004365

Genes (22): Aco005858, Aco027278, Aco010178, Aco007091, Aco006516, Aco005616, Aco010640, Aco011431, Aco022714, Aco002347, Aco014070, Aco019022, Aco004593, Aco017481, Aco025395, Aco023863, Aco007763, Aco027182, Aco016592, Aco005497, Aco013728, Aco004365
